Organism: Chitinophaga dinghuensis. Proteins placed by automatic annotation (unreviewed entries).

Sub-pathway: L-cysteine from L-serine
Step 2 of 2: cysteine synthase (EC 2.5.1.47). Genes: CLV59_103465 (A0A327W2J7)
  O-acetyl-L-serine + hydrogen sulfide = L-cysteine + acetate [RHEA:14829]

Pathway: L-cysteine biosynthesis (amino-acid biosynthesis) in Chitinophaga dinghuensis.
